# Vancomycin resistance - Thermocaproicibacter melissae
KEGG pathway tmel01502
Organism: Thermocaproicibacter melissae (Prokaryotes > Bacteria > Clostridia > Thermocaproicibacter)
Projected from a reference pathway through KEGG orthologs, so not all of it need apply to this organism.
Class: Human Diseases > Drug resistance: antimicrobial

Genes:
  NOG13_06185: D-alanine--D-alanine ligase [K01921; EC 6.3.2.4]
  alr (NOG13_01165): alanine racemase [K01775; EC 5.1.1.1]
  NOG13_04335: UDP-N-acetylmuramoyl-tripeptide--D-alanyl-D-alanine ligase [K01929; EC 6.3.2.10]
  mraY (NOG13_02390): phospho-N-acetylmuramoyl-pentapeptide-transferase [K01000; EC 2.7.8.13]
  murG (NOG13_02400): undecaprenyldiphospho-muramoylpentapeptide beta-N-acetylglucosaminyltransferase [K02563; EC 2.4.1.227]
  NOG13_05350: M15 family metallopeptidase [K07260; EC 3.4.17.14]
  NOG13_08660: M15 family metallopeptidase [K07260; EC 3.4.17.14]
